One subsystem of AGORA2 Frisingicoccus caecimuris DSM 28559, a genome-scale metabolic model of Frisingicoccus caecimuris DSM 28559, version 2.01: 4 reactions and 3 genes.

- Adenine + 5-Phospho-alpha-D-ribose 1-diphosphate -> AMP + Diphosphate in the cytosol. Adenine Phosphoribosyltransferase (EC 2.4.2.7, 2.4.2.8), encoded by Frisingicoccus_caecimuris_DSM_28559__.RAST.CDS.1381. Rhea 16612; KEGG R00190; MetaNetX MNXR95482.
- Guanine + 5-Phospho-alpha-D-ribose 1-diphosphate -> GMP + Diphosphate in the cytosol. Guanine Phosphoribosyltransferase (EC 2.4.2.22, 2.4.2.7, 2.4.2.8), encoded by Frisingicoccus_caecimuris_DSM_28559__.RAST.CDS.1174. Rhea 25427; KEGG R01229; MetaNetX MNXR100409.
- Hypoxanthine + 5-Phospho-alpha-D-ribose 1-diphosphate -> IMP + Diphosphate in the cytosol. Hypoxanthine Phosphoribosyltransferase (Hypoxanthine) (EC 2.4.2.8), encoded by Frisingicoccus_caecimuris_DSM_28559__.RAST.CDS.1174. Rhea 17976; KEGG R01132; MetaNetX MNXR100752.
- 5-Phospho-alpha-D-ribose 1-diphosphate + uracil -> Diphosphate + UMP in the cytosol. uracil phosphoribosyltransferase (EC 2.4.2.9), encoded by unknown gene and Frisingicoccus_caecimuris_DSM_28559__.RAST.CDS.1609. KEGG R00966; MetaNetX MNXR105142.

Subsystem: Nucleotide salvage pathway